Organism: Muriicola jejuensis. Proteins placed by automatic annotation (unreviewed entries).

Sub-pathway: D-glyceraldehyde 3-phosphate and glycerone phosphate from D-glucose
Step 2 of 4: glucose-6-phosphate isomerase (EC 5.3.1.9). Genes: pgi (GWK09_06680, A0A6P0UAH5)
  alpha-D-glucose 6-phosphate = beta-D-fructose 6-phosphate [RHEA:11816]
Step 3 of 4: 6-phosphofructokinase (EC 2.7.1.11). Genes: pfkA (GWK09_13625, A0A6P0UEY2)
  beta-D-fructose 6-phosphate + ATP = beta-D-fructose 1,6-bisphosphate + ADP + H(+) [RHEA:16109]
Step 4 of 4: fructose-bisphosphate aldolase (EC 4.1.2.13). Genes: fbaA (GWK09_02205, A0A6P0UGR7)
  beta-D-fructose 1,6-bisphosphate = D-glyceraldehyde 3-phosphate + dihydroxyacetone phosphate [RHEA:14729]

Sub-pathway: D-glyceraldehyde 3-phosphate from glycerone phosphate
Step 1 of 1: triose-phosphate isomerase (EC 5.3.1.1). Genes: tpiA (GWK09_08955, A0A6P0UDG1)
  D-glyceraldehyde 3-phosphate = dihydroxyacetone phosphate [RHEA:18585]

Sub-pathway: pyruvate from D-glyceraldehyde 3-phosphate
Step 2 of 5: phosphoglycerate kinase (EC 2.7.2.3). Genes: pgk (GWK09_05305, A0A6P0UF97)
  (2R)-3-phosphoglycerate + ATP = (2R)-3-phospho-glyceroyl phosphate + ADP [RHEA:14801]
Step 3 of 5: phosphoglycerate mutase (2,3-diphosphoglycerate-dependent) (EC 5.4.2.11); phosphoglycerate mutase (2,3-diphosphoglycerate-independent) (EC 5.4.2.12). Genes: gpmI (GWK09_02090, A0A6P0UDE4)
  (2R)-2-phosphoglycerate = (2R)-3-phosphoglycerate [RHEA:15901]
Step 4 of 5: phosphopyruvate hydratase (EC 4.2.1.11). Genes: eno (GWK09_08430, A0A6P0UDI5)
  (2R)-2-phosphoglycerate = phosphoenolpyruvate + H2O [RHEA:10164]
Step 5 of 5: pyruvate kinase (EC 2.7.1.40). Genes: pyk (GWK09_06290, A0A6P0UIU1)
  pyruvate + ATP = phosphoenolpyruvate + ADP + H(+) [RHEA:18157]

Pathway: glycolysis (carbohydrate degradation) in Muriicola jejuensis.
